AGORA2 Mobiluncus mulieris ATCC 35239: Propanoate metabolism
Organism: Mobiluncus mulieris ATCC 35239
4 reactions and 8 genes.
Reactions are grouped by the subsystem they have in other AGORA2 strains.

1. Acetoacetyl Coenzyme A:Acetate Coa-Transferase (AACOAT), EC 6.2.1.16
   Acetoacetate + ATP + CoA → Acetoacetyl-CoA + AMP + Diphosphate  (cytoplasm)
   Genes: unknown gene and (HMPREF0580_RS05945 or HMPREF0580_RS04815 or HMPREF0580_RS06680 or HMPREF0580_RS08375)

2. 2-Oxobutanoate formate lyase (OBTFL), EC 2.3.1.54
   2-Oxobutanoate + CoA → Formate + Propanoyl-CoA  (cytoplasm)
   Genes: HMPREF0580_RS10280 or HMPREF0580_RS10275

3. Phosphate acetyltransferase (PTA2), EC 2.3.1.8
   phosphate + Propanoyl-CoA → CoA + Propanoyl phosphate  (cytoplasm)
   Genes: HMPREF0580_RS09625

4. Propionate kinase (PPAKr), EC 2.7.2.1
   ADP + Propanoyl phosphate ⇌ ATP + Propionate  (cytoplasm)
   Genes: HMPREF0580_RS09630

Genes: HMPREF0580_RS05945, HMPREF0580_RS04815, HMPREF0580_RS06680, HMPREF0580_RS08375, HMPREF0580_RS10280, HMPREF0580_RS10275, HMPREF0580_RS09630, HMPREF0580_RS09625